Lipoprotein biosynthesis (diacylglyceryl transfer) in Deinococcus psychrotolerans

Class: Protein modification. Proteins placed by automatic annotation (unreviewed entries).

Member: phosphatidylglycerol--prolipoprotein diacylglyceryl transferase (EC 2.5.1.145). Genes: lgt (EHF33_06825, A0A3G8YE42)
  L-cysteinyl-[prolipoprotein] + a 1,2-diacyl-sn-glycero-3-phospho-(1'-sn-glycerol) = an S-1,2-diacyl-sn-glyceryl-L-cysteinyl-[prolipoprotein] + sn-glycerol 1-phosphate + H(+) [RHEA:56712]
